L-tryptophan biosynthesis in Aliiruegeria lutimaris

Class: Amino-acid biosynthesis. Proteins placed by automatic annotation (unreviewed entries).

Sub-pathway: L-tryptophan from chorismate
Step 1 of 5: anthranilate synthase (EC 4.1.3.27). Genes: trpE (SAMN04488026_103211, A0A1G8ZER4)
  chorismate + L-glutamine = anthranilate + pyruvate + L-glutamate + H(+) [RHEA:21732]
Step 2 of 5: anthranilate phosphoribosyltransferase (EC 2.4.2.18). Genes: trpD (SAMN04488026_103217, A0A1G8ZI65)
  N-(5-phospho-beta-D-ribosyl)anthranilate + diphosphate = 5-phospho-alpha-D-ribose 1-diphosphate + anthranilate [RHEA:11768]
Step 3 of 5: phosphoribosylanthranilate isomerase (EC 5.3.1.24). Genes: trpF (SAMN04488026_10618, A0A1G9G3F6)
  N-(5-phospho-beta-D-ribosyl)anthranilate = 1-(2-carboxyphenylamino)-1-deoxy-D-ribulose 5-phosphate [RHEA:21540]
Step 4 of 5: indole-3-glycerol-phosphate synthase (EC 4.1.1.48). Genes: trpC (SAMN04488026_103219, A0A1G8ZG09)
  1-(2-carboxyphenylamino)-1-deoxy-D-ribulose 5-phosphate + H(+) = (1S,2R)-1-C-(indol-3-yl)glycerol 3-phosphate + CO2 + H2O [RHEA:23476]
Step 5 of 5: tryptophan synthase (EC 4.2.1.20). Genes: trpB (SAMN04488026_101131, A0A1G8QKJ5), trpA (SAMN04488026_101136, A0A1G8QL95), trpB (SAMN04488026_10616, A0A1G9G395)
  (1S,2R)-1-C-(indol-3-yl)glycerol 3-phosphate + L-serine = D-glyceraldehyde 3-phosphate + L-tryptophan + H2O [RHEA:10532]
